Predicted complex ARHGAP31-CNTN2
Organism: Homo sapiens
Complex Portal accession: CPX-24520

Components:
1. CNTN2 (Contactin-2, UniProt Q02246)
2. ARHGAP31 (Rho GTPase-activating protein 31, UniProt Q2M1Z3)

hu.MAP: huMAP3_04992.1
Evidence: machine learning method evidence used in automatic assertion (ECO:0008004)